Organism: Flexibacter flexilis DSM 6793. Proteins placed by automatic annotation (unreviewed entries).

Sub-pathway: prephenate from chorismate
Step 1 of 1: chorismate mutase (EC 5.4.99.5); prephenate dehydratase (EC 4.2.1.51). Genes: SAMN05421780_102129 (A0A1I1FD17)
  chorismate = prephenate [RHEA:13897]
  prephenate + H(+) = 3-phenylpyruvate + CO2 + H2O [RHEA:21648]

Pathway: prephenate biosynthesis (metabolic intermediate biosynthesis) in Flexibacter flexilis DSM 6793.
